A KEGG organism pathway
Organism: Parageobacillus thermoglucosidasius C56-YS93 (Prokaryotes > Bacteria > Bacilli > Parageobacillus)
The steps and any description are KEGG's general ones. This genome's genes are matched to them by orthology.

Reaction sequence 1 (genes listed for only part of it)
(1) L-Lysine => Cadaverine. Reaction R00462. No gene is listed for this step.
(2) Cadaverine => 5-Aminopentanal. Cadaverine + 2-Oxoglutarate <=> 5-Aminopentanal + L-Glutamate (R12214, EC 2.6.1.82). Catalysed by putrescine aminotransferase: Geoth_3607.
(3) 5-Aminopentanal => 5-Aminopentanoate. Reaction R12215. No gene is listed for this step.
(4) 5-Aminopentanoate <=> 5-Oxopentanoate. 5-Aminopentanoate + 2-Oxoglutarate <=> 5-Oxopentanoate + L-Glutamate (R02274, EC 2.6.1.48). Catalysed by 4-aminobutyrate aminotransferase / (S)-3-amino-2-methylpropionate transaminase / 5-aminovalerate transaminase: Geoth_2292.
(5) 5-Oxopentanoate <=> Glutarate. 5-Oxopentanoate + NAD+ + H2O <=> Glutarate + NADH + H+ (R02401, EC 1.2.1.20). Catalysed by succinate-semialdehyde dehydrogenase / glutarate-semialdehyde dehydrogenase: Geoth_3496.
(6) Glutarate + 2-Oxoglutarate => (S)-2-Hydroxyglutarate + Succinate. Reaction R12216. No gene is listed for this step.
(7) (S)-2-Hydroxyglutarate => 2-Oxoglutarate. (S)-2-Hydroxyglutarate + Quinone <=> 2-Oxoglutarate + Hydroquinone (R12217, EC 1.1.5.13). Catalysed by (S)-2-hydroxyglutarate dehydrogenase: Geoth_3999.

Further reactions
- Crotonoyl-CoA => (S)-3-Hydroxybutanoyl-CoA. (S)-3-Hydroxybutanoyl-CoA <=> Crotonoyl-CoA + H2O (R03026, EC 4.2.1.17). Catalysed by enoyl-CoA hydratase: Geoth_1581.
- Acetoacetyl-CoA => Acetyl-CoA. 2 Acetyl-CoA <=> CoA + Acetoacetyl-CoA (R00238, EC 2.3.1.9). Catalysed by acetyl-CoA C-acetyltransferase: Geoth_2345, Geoth_3844.
- [Dihydrolipoyllysine-residue succinyltransferase] S-glutaryldihydrolipoyllysine => Glutaryl-CoA. Glutaryl-CoA + Enzyme N6-(dihydrolipoyl)lysine <=> CoA + [Dihydrolipoyllysine-residue succinyltransferase] S-glutaryldihydrolipoyllysine (R02571, EC 2.3.1.61). Catalysed by 2-oxoglutarate dehydrogenase E2 component (dihydrolipoamide succinyltransferase): Geoth_2896.
- Enzyme N6-(dihydrolipoyl)lysine => Enzyme N6-(lipoyl)lysine. Enzyme N6-(dihydrolipoyl)lysine + NAD+ <=> Enzyme N6-(lipoyl)lysine + NADH + H+ (R07618, EC 1.8.1.4). Catalysed by dihydrolipoyl dehydrogenase: Geoth_1307, Geoth_1598, Geoth_2860.
- D-Lysine <=> 6-Amino-2-oxohexanoate. D-Lysine + 2-Oxo acid <=> 6-Amino-2-oxohexanoate + D-Amino acid (R02851, EC 2.6.1.21). Catalysed by D-alanine transaminase: Geoth_3156.
- 4-Trimethylammoniobutanal => 4-Trimethylammoniobutanoate. 4-Trimethylammoniobutanal + NAD+ + H2O <=> 4-Trimethylammoniobutanoate + NADH + H+ (R03283, EC 1.2.1.3). Catalysed by aldehyde dehydrogenase (NAD+): Geoth_1583, Geoth_2974.

This pathway is Lysine degradation - Parageobacillus thermoglucosidasius C56-YS93.
KEGG pathway gth00310
Class: Metabolism > Amino acid metabolism
